Pathway: ABC transporters - Mycoplasma suis Illinois
KEGG pathway mss02010
Organism: Mycoplasma suis Illinois (Prokaryotes > Bacteria > Mycoplasmatota > Mycoplasma)
The steps and any description are KEGG's general ones. This genome's genes are matched to them by orthology.
Only part of this genome's gene assignments is listed here.
Class: Environmental Information Processing > Membrane transport

Interactions and regulation (reference wiring, genes placed by orthology):
* Key: -> activation, -| inhibition, => induced expression, =| repressed expression, --- binding, -+- dissociation, ..> indirect effect, -/- lost interaction, ... state change.
* Orthophosphate is linked to the complex of pstB + pstA (relation type not given)
* Spermidine/Putrescine is linked to the complex of potA + potB + potC + potD (relation type not given)
* Biotin is linked to the complex of cbiQ + MSU_0401 [ecfA1] + MSU_0398 [ecfA2] (relation type not given)

Genes:
* pstB (MSU_0460): phosphate transport system ATP-binding protein [K02036; EC 7.3.2.1]
* pstA (MSU_0461): phosphate transport system permease protein [K02037, K02038]
* potD (MSU_0080): spermidine/putrescine transport system substrate-binding protein [K11069]
* potC (MSU_0079): spermidine/putrescine transport system permease protein [K11070]
* potB (MSU_0078): spermidine/putrescine transport system permease protein [K11071]
* potA (MSU_0077): spermidine/putrescine transport system ATP-binding protein [K11072; EC 7.6.2.11]
* cbiQ (MSU_0399): energy-coupling factor transport system permease protein [K16785]
* MSU_0401: energy-coupling factor transport system ATP-binding protein [K16786; EC 7.-.-.-]
* MSU_0398: energy-coupling factor transport system ATP-binding protein [K16787; EC 7.-.-.-]
